# Aradu.LB6JY targets

Organism: Arachis duranensis
Source: PlantRegMap
Method: promoter scan with the factor's binding motif, no further support

Genes with the motif in their promoter (310):
Aradu.00QGP Aradu.00WGF Aradu.01XI9 Aradu.05PU7 Aradu.08LLU Aradu.097IV Aradu.0G8DQ Aradu.0L2GM Aradu.0N518 Aradu.0R12J Aradu.0S3VU Aradu.102BT Aradu.1223K Aradu.12FJI Aradu.16C3P Aradu.1Y660 Aradu.27E26 Aradu.2E6KW Aradu.2HW4T Aradu.2J5P9 Aradu.2KE0G Aradu.2TF3Z Aradu.2W57A Aradu.35EYG Aradu.37RMG
Aradu.3A0ZB Aradu.3C61H Aradu.3C7S0 Aradu.3C80G Aradu.3GT7T Aradu.3MJ9T Aradu.3VD4A Aradu.3WW6J Aradu.41F99 Aradu.41HRG Aradu.41W58 Aradu.427SB Aradu.454TG Aradu.45YRJ Aradu.46FSJ Aradu.46JT4 Aradu.4AV08 Aradu.4FC8R Aradu.4I33C Aradu.4KE9F Aradu.4NV5K Aradu.4W8L7 Aradu.4WT7F Aradu.537X1 Aradu.58FPQ
Aradu.58MQQ Aradu.5AV6I Aradu.5CH00 Aradu.5Q2BB Aradu.60S4G Aradu.627PX Aradu.629Q2 Aradu.65CR5 Aradu.65JMT Aradu.6C55N Aradu.6EF8P Aradu.6HH5W Aradu.6P513 Aradu.6X691 Aradu.78NGX Aradu.7B67F Aradu.7H5B4 Aradu.7J2XB Aradu.7PG44 Aradu.7R7P7 Aradu.7Z3SQ Aradu.825K7 Aradu.82FNR Aradu.82Z5F Aradu.83F0C
Aradu.83M22 Aradu.86IX3 Aradu.8D12J Aradu.8H0JF Aradu.8HA96 Aradu.8NQ5L Aradu.8T8YB Aradu.8WJ4P Aradu.92Z3U Aradu.9602J Aradu.97TKQ Aradu.9EK5D Aradu.9L0L3 Aradu.9YE9C Aradu.A0QTH Aradu.A3JK2 Aradu.A5ZY3 Aradu.A6XGF Aradu.A7F0G Aradu.A9JEU Aradu.AF1Z4 Aradu.AH5QJ Aradu.AQ9N2 Aradu.AU7RR Aradu.AW9HW
Aradu.B039Q Aradu.B0XBM Aradu.B29D3 Aradu.B6T0L Aradu.BFS6F Aradu.BI5MM Aradu.BIZ41 Aradu.BS1BG Aradu.BS4CZ Aradu.BSR1D Aradu.BUC40 Aradu.BV67Y Aradu.BW33W Aradu.BX447 Aradu.C02C1 Aradu.C0ZT2 Aradu.C4YD0 Aradu.CFD8Y Aradu.CGA52 Aradu.CGD8Q Aradu.CJN7V Aradu.CL77J Aradu.CV79M Aradu.D2AEC Aradu.D6K9T
Aradu.D77RW Aradu.D858D Aradu.D8CWI Aradu.DA52Z Aradu.DK5WH Aradu.DKM42 Aradu.DRT0J Aradu.DX3GL Aradu.DY3X1 Aradu.E5AQL Aradu.E742J Aradu.EAF17 Aradu.EX30Z Aradu.F7L1J Aradu.F8RBK Aradu.F98CA Aradu.FN4CD Aradu.FSE0J Aradu.FZQ14 Aradu.G42XY Aradu.G6T4R Aradu.G89CP Aradu.GG5VI Aradu.GII5H Aradu.GKR4C
Aradu.GWJ9U Aradu.H1VDB Aradu.H2IAV Aradu.H3WM7 Aradu.H5XX4 Aradu.H7D8L Aradu.H8C70 Aradu.HU8UH Aradu.HW77V Aradu.HYY79 Aradu.I13Q4 Aradu.I1I0G Aradu.I2J7R Aradu.I9X8G Aradu.IGQ84 Aradu.IHM71 Aradu.IL3D8 Aradu.IM7TN Aradu.IP2GS Aradu.IP6R3 Aradu.IY1NM Aradu.IY3F3 Aradu.IYV5T Aradu.J3B7D Aradu.J5UF5
Aradu.J7AFC Aradu.JJ0GX Aradu.JN5T7 Aradu.JU8EK Aradu.JUP4F Aradu.K1KSD Aradu.K2Q8R Aradu.K6UFC Aradu.KFZ2U Aradu.KQ2C0 Aradu.KR1YF Aradu.KZQ5M Aradu.L2XII Aradu.L3RRG Aradu.L4JJ8 Aradu.L54J1 Aradu.L6KDY Aradu.LB7SQ Aradu.LG4RX Aradu.LX7AK Aradu.LXL9C Aradu.M110Y Aradu.M15HC Aradu.M3B1E Aradu.M53TU
Aradu.M5NYE Aradu.M8B8F Aradu.M94M1 Aradu.M98W9 Aradu.MDR24 Aradu.ML9JR Aradu.MV9YZ Aradu.MVT4J Aradu.N2FR7 Aradu.N2WYB Aradu.N3XYC Aradu.N48BB Aradu.N4SND Aradu.N83UP Aradu.N8N4N Aradu.NUT0F Aradu.P20JR Aradu.P3ULI Aradu.P5G0N Aradu.P5HL2 Aradu.P9BFK Aradu.PHZ1R Aradu.PJ8QC Aradu.PQF90 Aradu.PWW5S
Aradu.Q330Y Aradu.Q5RHC Aradu.Q6RE5 Aradu.Q86QI Aradu.Q8H54 Aradu.QT7J0 Aradu.R1E3C Aradu.R5AUE Aradu.R5BK2 Aradu.R5U69 Aradu.R8RVW Aradu.R8WWM Aradu.REH5K Aradu.RI9ET Aradu.RPN4J Aradu.RQ9FQ Aradu.RQN65 Aradu.RX7JI Aradu.RYQ8I Aradu.RZT9U Aradu.S0JY2 Aradu.S2E4R Aradu.S3ZHW Aradu.S7Z97 Aradu.SA9NZ
Aradu.SDR46 Aradu.SE4HS Aradu.SL2QQ Aradu.SQ9YX Aradu.T33AE Aradu.T7BZN Aradu.TB0L3 Aradu.TB2KK Aradu.TQB71 Aradu.TT16G Aradu.TUR0Y Aradu.TVI1M Aradu.U1XFT Aradu.U3SNU Aradu.U3XGI Aradu.U4WAJ Aradu.U6N5E Aradu.U7GH1 Aradu.UDC1Q Aradu.UE0GH Aradu.UF8RI Aradu.US90Q Aradu.UVK8T Aradu.UVP49 Aradu.UYE4U
Aradu.V1K3Q Aradu.V1TQY Aradu.V3MB3 Aradu.V95S0 Aradu.VC6I6 Aradu.VC6QR Aradu.VZ331 Aradu.WD2CN Aradu.WHM45 Aradu.WR3X2 Aradu.WTW80 Aradu.X47P5 Aradu.X5YW7 Aradu.X7YUA Aradu.X8N4Z Aradu.XBR9P Aradu.XW267 Aradu.XYC7L Aradu.Y17LG Aradu.Y2E5P Aradu.Y2Q2L Aradu.Y4VR1 Aradu.Y6P6G Aradu.YN49L Aradu.YP97N
Aradu.YY55G Aradu.Z2G9T Aradu.Z3V4L Aradu.ZFF24 Aradu.ZGU3V Aradu.ZH4KD Aradu.ZHY64 Aradu.ZQ977 Aradu.ZRV6N Aradu.ZU011
